Organism: Aegilops tauschii
Source: MapMan bin assignment (PLAZA 5.0)

Genes assigned to this bin (1):
- AET5Gv21121900

MapMan bin: Cell wall organisation > sporopollenin > exine wall formation > exine patterning factor (DEX1)
Identifier: 21.8.3.1
Parent bin: Cell wall organisation > sporopollenin > exine wall formation
